Organism: Citrus clementina
Source: MapMan bin assignment (PLAZA 5.0)

Genes assigned to this bin (1):
- LOC18041718 (replication factor C subunit 4)

MapMan bin: Cell cycle organisation > DNA replication > elongation > DNA-tracking platform > PCNA sliding clamp loader complex > component RFC4
Identifier: 13.2.3.4.2.4
Parent bin: Cell cycle organisation > DNA replication > elongation > DNA-tracking platform > PCNA sliding clamp loader complex
